Flp/Tad pili in Pseudorhodobacter turbinis S12M18

Genome GCF_005234135.1 (Alphaproteobacteria); 9 of 12 orthologous groups present.

- CpaA, Flp/Tad pilus assembly peptidase CpaA/TadV (COG4960): EOK75_RS16490 (WP_137195130.1, 162 aa)
- CpaB, Flp/Tad pilus assembly protein CpaB/RcpC (COG3745): EOK75_RS16445 (WP_137195122.1, 282 aa)
- CpaC, Flp/Tad pilus assembly secretin CpaC/RcpA (COG4964): EOK75_RS16450 (WP_240794139.1, 467 aa)
- CpaE, Flp/Tad pilus assembly ATPase CpaE/TadZ, contains N-terminal REC/TadZ_N domain (COG4963): EOK75_RS16460 (WP_137195125.1, 425 aa)
- CpaF, Flp/Tad pilus assembly ATPase CpaF/TadA (COG4962): EOK75_RS16465 (WP_137195126.1, 482 aa)
- TadB, Flp/Tad pilus assembly platform protein TadB (COG4965): EOK75_RS16470 (WP_137195127.1, 322 aa)
- TadC, Flp/Tad pilus assembly platform protein TadC (COG2064): EOK75_RS16475 (WP_137195128.1, 324 aa)
- TadD, Flp/Tad pilus assembly pilotin TadD, contains TPR repeats (COG5010): EOK75_RS16480 (WP_240794073.1, 189 aa), EOK75_RS16485 (WP_137195129.1, 285 aa)
- TadE, Flp/Tad pilus assembly protein TadE/TadG (TadG includes C-terminal von Willebrand factor A (vWFA) domain) (COG4961): EOK75_RS16930 (WP_137195194.1, 530 aa), EOK75_RS16935 (WP_240794077.1, 185 aa), EOK75_RS16940 (WP_137195195.1, 185 aa)
Not found in this genome: Flp (COG3847), RcpB (COG6008), TadF (COG6007)
